MapMan bin: Vesicle trafficking > endomembrane trafficking
Species: Galdieria sulphuraria
Database: MapMan bin assignment (Mercator4 X4, Ensembl Plants 39)
Identifier: 22.6
Parent bin: Vesicle trafficking
Child terms with annotated genes: Vesicle trafficking > endomembrane trafficking > BLOC-1 endosome-to-vacuole sorting complex (1); Vesicle trafficking > endomembrane trafficking > ESCRT (Endosomal Sorting Complex Required for Transport) complexes (12); Vesicle trafficking > endomembrane trafficking > protein recycling (5); Vesicle trafficking > endomembrane trafficking > trans-Golgi-network (TGN) trafficking (2)

Vesicle trafficking > endomembrane trafficking > BLOC-1 endosome-to-vacuole sorting complex (1):
- Gasu_58730 (uncharacterized protein)

Vesicle trafficking > endomembrane trafficking > ESCRT (Endosomal Sorting Complex Required for Transport) complexes (12):
Gasu_01500, Gasu_05860, Gasu_26440, Gasu_30700, Gasu_32200, Gasu_32490, Gasu_34270, Gasu_36450, Gasu_42310, Gasu_47950, Gasu_48790, Gasu_57890

Vesicle trafficking > endomembrane trafficking > protein recycling (5):
- Gasu_11600 (STAM-binding protein)
- Gasu_18010 (vacuolar sorting protein 29)
- Gasu_35500 (uncharacterized protein)
- Gasu_53940 (Vps35 protein)
- Gasu_56420 (vacuolar protein sorting 26, vps26-like protein)

Vesicle trafficking > endomembrane trafficking > trans-Golgi-network (TGN) trafficking (2):
- Gasu_52720 (uncharacterized protein)
- Gasu_55590 (uncharacterized protein)
